EMBL GEMs Aquimarina muelleri DSM 19832: Pyruvate metabolism
Organism: Aquimarina muelleri DSM 19832
7 reactions and 5 genes.
The model file names no subsystems; reactions are grouped by the subsystem or pathway that their identifiers have in BiGG, VMH, KEGG or MetaCyc, so a group may be only a fragment of its pathway.

- Acetate + ATP ⇌ Acetyl phosphate + ADP in the cytosol. Acetate kinase (EC 2.7.2.15), encoded by WP_027413690.1.
- Acetyl-CoA + Phosphate ⇌ Acetyl phosphate + CoA in the cytosol. Phosphotransacetylase (EC 2.3.1.8), encoded by WP_027413689.1.
- Acetate + ATP + CoA → Acetyl-CoA + AMP + Diphosphate in the cytosol. Acetyl-CoA synthetase (EC 6.2.1.1), encoded by WP_027414459.1.
- Acetol + H+ + NADPH → (S)-Propane-1,2-diol + NADP+ in the cytosol. Aldose reductase (acetol), no gene assigned.
- FAD + L-Malate → FADH2 + Oxaloacetate in the cytosol. (S)-Malate:(acceptor) oxidoreductase (EC 1.1.5.4), encoded by WP_081414520.1.
- L-Lactate ⇌ D-Lactate in the cytosol. Lactate racemase (EC 5.1.2.1), no gene assigned.
- D-Lactate + NAD+ ⇌ H+ + NADH + Pyruvate in the cytosol. D-lactate dehydrogenase (EC 1.1.1.28), encoded by WP_027412556.1.

Genes: WP_027413690.1, WP_027414459.1, WP_081414520.1, WP_027412556.1, WP_027413689.1